Regulon: ONIVA01G48370 targets
Species: Oryza nivara
Database: PlantRegMap
Method: promoter scan with the factor's binding motif, no further support

Genes with the motif in their promoter (1962):
ONIVA09G14090, ONIVA10G10860, ONIVA05G06010, ONIVA01G38920, EPlONIG00000001509, ONIVA02G13320, ONIVA06G06390, ONIVA01G31620, ONIVA02G08810, ONIVA03G35090, ONIVA02G02270, ONIVA01G35660, ONIVA05G00610, EPlONIG00000000591, ONIVA05G27830, ONIVA10G21320, ONIVA03G40930, ONIVA07G10700, ONIVA03G34550, ONIVA07G22800, ONIVA03G11730, ONIVA06G25630, ONIVA01G40530, ONIVA03G22380, ONIVA06G03250,
ONIVA10G00020, ONIVA01G46030, ONIVA07G24800, ONIVA05G22320, ONIVA07G19300, ONIVA03G41250, ONIVA07G20220, ONIVA03G06270, ONIVA07G19920, EPlONIG00000000804, ONIVA07G14190, ONIVA08G10070, ONIVA02G28400, ONIVA01G47040, ONIVA02G26900, ONIVA01G45760, ONIVA01G01380, ONIVA08G20810, ONIVA12G18160, ONIVA02G06340, ONIVA08G06450, ONIVA02G27830, ONIVA07G14610, ONIVA06G04720, ONIVA11G21800,
ONIVA10G00030, ONIVA05G23840, EPlONIG00000001294, ONIVA01G07760, ONIVA03G04570, ONIVA02G37810, ONIVA08G16410, EPlONIG00000000519, ONIVA09G08570, ONIVA06G27020, ONIVA01G01940, ONIVA09G19210, ONIVA02G23780, ONIVA01G44600, ONIVA01G01350, ONIVA02G09910, ONIVA02G23270, ONIVA11G15800, ONIVA02G08020, ONIVA01G24940, ONIVA06G00400, ONIVA04G06170, ONIVA02G37060, ONIVA12G01950, ONIVA01G11810,
ONIVA10G21940, ONIVA03G16050, ONIVA09G18470, ONIVA03G43770, ONIVA01G01500, ONIVA12G13260, ONIVA10G08830, EPlONIG00000000207, ONIVA11G13200, ONIVA08G18080, ONIVA06G05890, ONIVA08G22660, ONIVA10G21970, ONIVA03G34650, ONIVA08G06930, ONIVA03G25500, EPlONIG00000001716, ONIVA07G16750, ONIVA02G25910, ONIVA06G22590, ONIVA02G10220, ONIVA05G01380, ONIVA06G07810, ONIVA03G17880, ONIVA04G13220,
ONIVA07G21310, ONIVA04G23540, ONIVA04G17790, ONIVA08G06730, ONIVA08G18380, ONIVA08G21490, ONIVA06G02090, ONIVA03G30310, ONIVA05G28760, ONIVA01G45390, ONIVA06G10450, ONIVA01G47900, ONIVA03G15750, ONIVA02G13960, ONIVA07G00480, ONIVA02G33580, ONIVA03G40330, ONIVA02G11680, ONIVA06G21810, ONIVA08G01420, ONIVA04G01220, ONIVA07G18570, ONIVA07G23200, ONIVA03G17690, ONIVA12G03770,
ONIVA03G11720, ONIVA06G14430, ONIVA06G09200, ONIVA05G22560, ONIVA08G10940, ONIVA03G37380, ONIVA05G29210, ONIVA04G09620, ONIVA05G17220, ONIVA01G39150, ONIVA09G08610, ONIVA03G27970, ONIVA03G15020, ONIVA01G06950, ONIVA03G30240, EPlONIG00000000420, ONIVA07G23400, ONIVA11G17460, ONIVA04G28010, ONIVA09G19160, ONIVA08G12120, ONIVA11G21030, ONIVA03G19130, ONIVA07G02920, ONIVA08G05410,
ONIVA01G11990, ONIVA02G26540, ONIVA05G27050, ONIVA03G04340, ONIVA05G04800, ONIVA10G00600, ONIVA09G16060, ONIVA02G34340, ONIVA09G14310, ONIVA03G05870, ONIVA12G15950, ONIVA02G35100, ONIVA08G04920, ONIVA03G01790, ONIVA08G14530, ONIVA07G09500, ONIVA08G11910, ONIVA11G11240, ONIVA03G21510, ONIVA07G13300, ONIVA07G07140, ONIVA01G23200, ONIVA08G06860, ONIVA01G30530, ONIVA07G19860,
ONIVA03G22990, ONIVA04G10330, ONIVA08G21500, ONIVA07G03560, ONIVA11G17960, ONIVA06G15560, ONIVA03G09070, EPlONIG00000001577, ONIVA02G03700, ONIVA01G03350, ONIVA02G04430, ONIVA03G00140, ONIVA03G20800, ONIVA03G07990, ONIVA06G14120, ONIVA07G22290, ONIVA06G13270, ONIVA04G25550, ONIVA11G04620, ONIVA05G08460, ONIVA05G28140, ONIVA09G17330, ONIVA07G03990, ONIVA05G00620, ONIVA12G06170,
ONIVA01G22380, EPlONIG00000000118, ONIVA03G29320, ONIVA02G25820, ONIVA09G19670, ONIVA05G22780, ONIVA02G17610, ONIVA04G10160, ONIVA09G07120, ONIVA01G19320, ONIVA07G25410, ONIVA10G19690, ONIVA08G25890, ONIVA09G03110, ONIVA04G12890, ONIVA08G03760, ONIVA05G01050, ONIVA03G11920, ONIVA06G09810, ONIVA07G06790, ONIVA04G03560, ONIVA05G13440, ONIVA12G16540, ONIVA07G20330, ONIVA07G10340,
ONIVA06G24990, ONIVA01G45480, ONIVA10G00730, ONIVA03G10720, ONIVA06G07940, ONIVA11G06760, ONIVA10G20670, ONIVA05G11290, ONIVA03G06250, ONIVA07G21210, ONIVA11G16060, ONIVA03G40590, ONIVA07G16760, ONIVA06G03010, ONIVA03G32070, ONIVA07G07190, ONIVA10G08260, ONIVA05G09310, ONIVA03G39460, ONIVA09G07370, ONIVA05G01160, ONIVA08G20600, ONIVA02G40100, ONIVA06G24020, ONIVA08G03420,
ONIVA05G02250, ONIVA01G44670, ONIVA07G14460, ONIVA03G38060, ONIVA12G03630, EPlONIG00000000802, ONIVA07G18940, ONIVA07G26680, ONIVA06G22870, ONIVA05G11000, ONIVA10G21860, ONIVA11G15290, ONIVA11G04600, ONIVA03G18840, ONIVA06G03710, ONIVA09G18520, ONIVA04G03940, ONIVA04G03410, ONIVA05G29630, ONIVA09G16960, ONIVA10G16260, ONIVA01G42000, ONIVA02G39460, ONIVA01G44660, ONIVA02G40930,
ONIVA11G10320, ONIVA06G08390, ONIVA03G23340, ONIVA01G22170, ONIVA03G25630, ONIVA04G23800, ONIVA04G26970, ONIVA02G38180, ONIVA04G21690, ONIVA09G18550, ONIVA05G22590, ONIVA05G01980, ONIVA11G08760, ONIVA06G12340, ONIVA03G11640, ONIVA05G06130, ONIVA02G31120, ONIVA12G15230, ONIVA07G07960, ONIVA04G28310, ONIVA12G09150, ONIVA09G07000, ONIVA04G14940, ONIVA04G09640, ONIVA04G28220,
ONIVA03G42590, ONIVA03G15420, ONIVA07G19530, ONIVA10G21430, ONIVA06G05330, ONIVA04G09800, ONIVA07G14810, ONIVA01G36570, ONIVA02G11310, ONIVA09G02310, ONIVA04G18100, ONIVA12G16240, ONIVA02G23790, ONIVA01G05920, ONIVA07G13260, ONIVA04G28240, ONIVA02G06840, ONIVA10G04260, ONIVA07G25170, ONIVA06G27360, ONIVA05G28130, ONIVA07G27030, ONIVA07G03050, ONIVA01G09430, ONIVA11G01950,
ONIVA06G08300, ONIVA02G40380, ONIVA01G37010, ONIVA09G03770, ONIVA03G39410, ONIVA01G20200, ONIVA12G08160, ONIVA07G00470, ONIVA11G15120, ONIVA02G06580, ONIVA11G05520, ONIVA10G17900, ONIVA05G20100, ONIVA12G06480, ONIVA02G29160, ONIVA12G12610, ONIVA06G21540, ONIVA01G25390, ONIVA08G25680, ONIVA09G15560, ONIVA06G01370, ONIVA05G17710, ONIVA03G30120, ONIVA09G17890, ONIVA03G22250,
ONIVA02G12230, ONIVA02G40430, ONIVA05G06920, ONIVA02G22640, ONIVA01G48990, ONIVA03G23240, ONIVA04G10470, ONIVA09G03610, ONIVA02G30780, ONIVA07G03390, ONIVA07G15220, ONIVA11G00710, ONIVA03G01210, ONIVA11G17880, EPlONIG00000001457, ONIVA10G03010, ONIVA09G13900, ONIVA07G22120, ONIVA07G11300, ONIVA07G07070, ONIVA07G09260, ONIVA12G05980, ONIVA08G24170, ONIVA04G09050, ONIVA08G12940,
ONIVA12G14930, ONIVA08G22230, ONIVA12G15240, ONIVA11G05290, ONIVA04G19370, ONIVA03G37020, ONIVA06G02930, ONIVA01G50300, ONIVA08G21670, ONIVA08G01370, ONIVA03G28830, ONIVA09G20050, ONIVA03G14790, ONIVA04G25420, ONIVA11G15540, ONIVA07G19150, ONIVA03G11650, ONIVA10G16500, ONIVA02G21690, ONIVA05G10630, ONIVA01G21790, ONIVA03G26450, ONIVA04G06290, ONIVA05G01770, ONIVA09G19310,
ONIVA06G09140, ONIVA07G16780, ONIVA09G07700, ONIVA11G21360, ONIVA04G08300, ONIVA10G21630, ONIVA09G14790, ONIVA03G14590, ONIVA04G14430, ONIVA04G09510, ONIVA05G09110, ONIVA08G22760, ONIVA03G01190, ONIVA11G04630, ONIVA09G17210, ONIVA06G21760, ONIVA11G16880, ONIVA10G19330, ONIVA06G27050, ONIVA03G08480, ONIVA07G16960, ONIVA02G06330, ONIVA02G11880, ONIVA03G05010, ONIVA09G07270,
ONIVA09G10470, ONIVA08G17260, ONIVA02G01510, ONIVA08G06620, ONIVA02G03130, ONIVA10G03220, ONIVA06G19680, ONIVA06G00970, ONIVA08G02750, ONIVA02G20500, ONIVA05G01190, ONIVA09G16670, ONIVA05G17070, ONIVA04G00650, ONIVA03G26350, ONIVA08G00810, ONIVA01G43800, ONIVA05G28050, ONIVA02G37010, ONIVA05G20980, ONIVA10G07330, ONIVA05G19720, ONIVA08G24510, ONIVA12G17910, ONIVA06G11650,
ONIVA01G12110, ONIVA06G09740, ONIVA06G25390, ONIVA06G01420, ONIVA06G25200, ONIVA10G09650, ONIVA04G12270, ONIVA08G21820, ONIVA02G17290, ONIVA02G08340, ONIVA03G35080, ONIVA06G19780, ONIVA04G16400, ONIVA01G30580, ONIVA03G17340, ONIVA10G19630, ONIVA08G20440, ONIVA10G14200, ONIVA10G18660, ONIVA03G06260, ONIVA04G28190, ONIVA05G17610, ONIVA03G13920, ONIVA02G35310, ONIVA07G23510,
ONIVA02G40110, ONIVA08G02550, ONIVA09G13760, ONIVA01G35060, ONIVA08G06950, ONIVA01G25870, ONIVA09G17500, ONIVA01G09570, ONIVA03G31460, ONIVA06G14980, ONIVA12G15850, ONIVA09G18240, ONIVA01G05990, ONIVA10G16010, ONIVA03G02110, ONIVA02G31220, ONIVA01G14990, ONIVA02G16250, ONIVA04G09960, ONIVA10G05530, ONIVA02G06490, ONIVA01G43560, ONIVA03G11380, ONIVA08G22360, ONIVA03G13400,
ONIVA08G03200, ONIVA02G01400, ONIVA11G12690, ONIVA10G02590, ONIVA09G15790, ONIVA11G19700, ONIVA05G04610, ONIVA02G22200, ONIVA05G07160, ONIVA03G22580, ONIVA05G12050, ONIVA10G15810, ONIVA08G00970, ONIVA05G07510, ONIVA12G12980, ONIVA01G41210, ONIVA11G03830, ONIVA03G35030, ONIVA06G09700, ONIVA05G17680, ONIVA02G25950, ONIVA06G00390, ONIVA10G06610, ONIVA03G18580, ONIVA07G04940,
ONIVA01G12390, ONIVA07G02320, ONIVA08G16500, ONIVA06G11450, ONIVA11G08290, ONIVA05G13720, ONIVA12G11250, ONIVA01G51280, ONIVA11G09770, ONIVA11G14480, ONIVA04G12570, ONIVA07G15840, ONIVA12G18300, ONIVA12G16800, ONIVA11G02980, ONIVA01G14450, ONIVA04G15420, ONIVA04G16270, ONIVA10G01150, ONIVA10G02230, ONIVA02G40460, ONIVA03G03210, ONIVA04G15610, ONIVA07G03590, ONIVA08G21590,
ONIVA12G08030, ONIVA06G20420, ONIVA07G19440, ONIVA02G30830, ONIVA06G30100, ONIVA12G06860, ONIVA09G10800, ONIVA01G51800, EPlONIG00000001697, ONIVA01G24110, ONIVA02G09030, ONIVA01G17880, ONIVA01G21520, ONIVA07G16070, ONIVA03G15530, ONIVA01G14440, ONIVA01G22620, ONIVA05G08960, ONIVA11G04500, ONIVA10G04570, ONIVA11G02380, ONIVA08G01820, ONIVA02G15790, ONIVA10G21050, ONIVA02G19810,
ONIVA06G06080, ONIVA03G38800, ONIVA02G22490, ONIVA05G18280, ONIVA05G17730, ONIVA02G22880, ONIVA02G26280, ONIVA08G19580, ONIVA07G16650, ONIVA11G22710, ONIVA02G11130, ONIVA07G09720, ONIVA08G26330, ONIVA01G24720, ONIVA04G00980, ONIVA03G35920, ONIVA07G09470, ONIVA01G02330, ONIVA03G10920, ONIVA02G31720, ONIVA03G28340, ONIVA04G21150, ONIVA03G31710, ONIVA05G27150, ONIVA10G20280,
ONIVA10G21590, ONIVA06G18300, ONIVA10G21820, ONIVA07G08100, ONIVA08G10560, ONIVA01G44510, ONIVA05G01750, ONIVA02G40600, ONIVA05G10980, ONIVA02G21340, ONIVA08G14680, ONIVA03G18010, ONIVA07G19030, ONIVA11G14820, ONIVA05G20220, ONIVA04G11070, ONIVA07G02160, ONIVA01G30050, ONIVA08G23750, ONIVA03G02810, ONIVA02G35980, ONIVA04G27990, ONIVA10G21770, ONIVA08G23760, ONIVA10G09750,
ONIVA08G24010, ONIVA04G28020, ONIVA11G20650, ONIVA08G15540, ONIVA08G11360, ONIVA06G15260, ONIVA03G29900, ONIVA09G12910, ONIVA10G03140, ONIVA02G36680, ONIVA10G13530, ONIVA04G11210, ONIVA02G17400, ONIVA01G42640, ONIVA04G18550, ONIVA01G36730, ONIVA02G00590, ONIVA08G12820, ONIVA08G21640, ONIVA01G32350, ONIVA03G36190, ONIVA06G27900, ONIVA08G00550, ONIVA10G01920, ONIVA05G18190,
ONIVA08G06640, ONIVA09G06700, ONIVA09G17720, ONIVA05G22200, ONIVA04G26650, ONIVA06G08200, ONIVA10G16320, ONIVA01G30080, ONIVA06G23050, ONIVA01G06760, ONIVA04G11700, ONIVA08G24680, ONIVA01G32910, ONIVA02G14690, ONIVA12G15780, ONIVA08G01580, ONIVA08G17400, ONIVA04G02510, ONIVA01G48880, ONIVA02G17210, ONIVA07G15430, EPlONIG00000000776, ONIVA09G08280, ONIVA04G15030, ONIVA01G25040,
ONIVA05G08230, ONIVA01G45820, ONIVA09G11020, ONIVA08G03030, ONIVA07G13540, ONIVA11G22450, ONIVA04G17360, ONIVA03G01450, ONIVA06G08010, ONIVA12G13900, ONIVA01G05520, ONIVA01G27680, ONIVA10G06110, ONIVA10G02690, ONIVA03G12220, ONIVA05G04780, ONIVA06G05450, ONIVA04G08470, ONIVA02G17880, ONIVA02G12840, ONIVA04G16470, ONIVA02G38190, ONIVA11G22250, ONIVA05G06810, ONIVA11G13830,
ONIVA08G09260, ONIVA07G03370, ONIVA06G16450, ONIVA10G10660, ONIVA08G01850, ONIVA02G35660, ONIVA12G13040, ONIVA12G15920, ONIVA01G06790, ONIVA01G50080, ONIVA07G24780, ONIVA08G26650, ONIVA08G21150, ONIVA10G18920, ONIVA02G38850, ONIVA07G02210, ONIVA07G16850, ONIVA11G07200, ONIVA01G02570, ONIVA10G20840, ONIVA12G06460, ONIVA12G14800, ONIVA03G38780, ONIVA03G33540, ONIVA04G28260,
ONIVA06G27410, ONIVA06G10310, ONIVA01G29260, ONIVA02G31950, ONIVA04G22290, ONIVA04G20540, ONIVA05G03720, ONIVA09G19080, ONIVA05G25420, ONIVA10G11000, ONIVA08G07870, ONIVA01G51220, ONIVA01G01560, ONIVA03G15250, ONIVA09G11930, ONIVA08G03790, ONIVA03G39820, ONIVA02G02960, ONIVA02G35910, ONIVA08G10950, ONIVA03G35520, ONIVA03G33090, ONIVA09G14370, ONIVA04G16880, ONIVA01G36560,
ONIVA06G16000, ONIVA03G10660, ONIVA03G05420, ONIVA01G16500, ONIVA02G09880, ONIVA02G20320, ONIVA11G04980, ONIVA05G01860, ONIVA02G26040, ONIVA06G00700, ONIVA07G01370, ONIVA09G10680, ONIVA11G01410, ONIVA06G04570, ONIVA01G42710, ONIVA02G35400, ONIVA10G12540, ONIVA07G14690, ONIVA12G01020, ONIVA04G05410, ONIVA11G16680, ONIVA06G08610, ONIVA04G13260, ONIVA10G21040, ONIVA01G48290,
ONIVA10G11380, ONIVA01G22000, ONIVA08G25540, ONIVA11G01560, ONIVA10G21080, ONIVA03G17400, ONIVA09G15970, EPlONIG00000000459, ONIVA10G02050, ONIVA11G03980, ONIVA02G19920, ONIVA12G03210, ONIVA01G22630, ONIVA04G02930, ONIVA04G27010, ONIVA01G43470, ONIVA01G04470, ONIVA11G03240, ONIVA01G12220, ONIVA01G01360, ONIVA05G08560, ONIVA02G03830, ONIVA06G27580, ONIVA03G07170, ONIVA05G09940,
ONIVA02G25710, ONIVA09G20030, ONIVA04G21590, ONIVA02G25220, ONIVA09G04610, ONIVA01G37020, ONIVA12G13250, ONIVA06G08570, ONIVA07G08560, ONIVA01G40840, ONIVA09G10080, ONIVA01G11240, ONIVA07G01340, EPlONIG00000001333, ONIVA03G41630, ONIVA07G15250, ONIVA03G08320, ONIVA09G02420, ONIVA05G16770, ONIVA02G38380, ONIVA06G02860, ONIVA02G23150, ONIVA08G02340, ONIVA02G20700, ONIVA03G43130,
ONIVA05G22040, ONIVA04G21840, ONIVA06G17490, ONIVA12G08820, ONIVA10G21170, ONIVA01G45220, ONIVA05G08220, ONIVA03G22720, ONIVA08G11180, ONIVA12G13220, ONIVA06G25410, ONIVA11G01100, ONIVA02G25690, ONIVA03G14920, ONIVA03G04110, ONIVA03G18140, ONIVA12G06040, ONIVA02G06450, ONIVA02G03140, ONIVA02G09390, ONIVA12G16000, ONIVA11G14660, ONIVA06G21420, ONIVA01G27400, ONIVA01G02210,
ONIVA04G06930, ONIVA02G36330, ONIVA02G02900, ONIVA02G24000, ONIVA07G03140, ONIVA12G09950, ONIVA08G15830, ONIVA05G15740, ONIVA07G17150, ONIVA07G17930, ONIVA01G11950, ONIVA06G08810, ONIVA06G26180, ONIVA09G09900, ONIVA03G26430, ONIVA12G16500, ONIVA03G31550, ONIVA09G11850, ONIVA09G14040, ONIVA04G13560, ONIVA11G09670, ONIVA01G36520, ONIVA06G05020, ONIVA09G09940, ONIVA04G24420,
ONIVA01G10090, ONIVA08G08840, ONIVA06G09520, ONIVA01G07930, EPlONIG00000000208, ONIVA08G12070, ONIVA02G00930, ONIVA06G10760, ONIVA04G26750, ONIVA10G12760, ONIVA03G43970, ONIVA05G01730, ONIVA06G24790, ONIVA08G01100, ONIVA05G08010, ONIVA01G38290, ONIVA09G06370, ONIVA09G20140, ONIVA12G09060, ONIVA03G18190, ONIVA12G16850, ONIVA01G06240, ONIVA12G08230, ONIVA02G21420, ONIVA04G14850,
ONIVA02G18850, ONIVA03G26040, ONIVA05G18320, ONIVA01G26410, ONIVA09G17350, ONIVA02G22520, ONIVA08G02510, ONIVA10G09070, ONIVA01G04170, ONIVA01G30260, ONIVA08G03170, ONIVA03G22980, ONIVA10G14180, ONIVA10G20030, ONIVA01G24070, ONIVA01G11150, ONIVA04G05400, ONIVA03G17950, ONIVA05G05240, ONIVA07G12800, ONIVA07G19970, ONIVA01G48310, ONIVA06G27450, ONIVA09G17220, ONIVA07G04570,
ONIVA07G06910, ONIVA06G07800, ONIVA10G18480, ONIVA01G22260, ONIVA10G13940, ONIVA12G14720, ONIVA12G06470, ONIVA05G20360, ONIVA04G18560, ONIVA01G45770, ONIVA02G25960, ONIVA01G35270, ONIVA02G19970, ONIVA03G29090, ONIVA04G14260, ONIVA11G15650, ONIVA01G26850, ONIVA10G09040, ONIVA11G12040, ONIVA05G11010, ONIVA12G13400, ONIVA03G37320, ONIVA09G07590, ONIVA05G26090, ONIVA04G00500,
ONIVA04G16700, ONIVA01G24750, ONIVA03G11360, ONIVA05G00900, ONIVA06G28940, ONIVA12G08970, ONIVA02G26600, ONIVA04G07100, ONIVA06G27670, ONIVA04G27210, ONIVA04G01670, ONIVA03G31160, ONIVA08G13070, ONIVA01G29110, ONIVA10G17470, ONIVA09G02240, ONIVA01G40200, ONIVA10G00180, ONIVA07G11380, ONIVA09G18320, ONIVA03G01200, ONIVA06G17740, ONIVA08G08110, ONIVA11G06190, ONIVA03G09590,
ONIVA02G11980, ONIVA04G05340, ONIVA10G04250, ONIVA01G48000, ONIVA05G04770, ONIVA01G51140, ONIVA06G09640, ONIVA06G08760, ONIVA05G01500, ONIVA01G10100, ONIVA05G13230, ONIVA05G05230, ONIVA07G20180, ONIVA02G34630, ONIVA08G25020, ONIVA08G22240, ONIVA11G02780, ONIVA01G30070, ONIVA06G15280, ONIVA06G07150, ONIVA06G06010, ONIVA10G14680, ONIVA11G10580, ONIVA08G09780, ONIVA01G35090,
ONIVA10G13740, ONIVA09G17580, ONIVA01G17570, ONIVA03G19270, ONIVA03G35200, ONIVA08G04000, ONIVA03G40100, ONIVA02G20630, ONIVA07G18850, ONIVA01G03200, ONIVA03G14770, ONIVA07G16970, ONIVA09G03790, ONIVA03G15410, ONIVA05G19540, ONIVA09G17910, ONIVA04G07900, ONIVA09G09850, ONIVA08G25700, ONIVA03G07700, ONIVA07G14470, ONIVA01G36500, ONIVA09G12950, ONIVA01G21460, ONIVA01G23670,
ONIVA04G22540, ONIVA10G21800, ONIVA01G32880, ONIVA11G12340, ONIVA07G19490, ONIVA04G27020, ONIVA01G18560, ONIVA10G08270, ONIVA03G09020, ONIVA08G08070, ONIVA03G10070, EPlONIG00000000787, ONIVA02G12280, ONIVA02G18100, ONIVA07G18890, ONIVA11G14900, ONIVA07G14370, ONIVA04G15570, ONIVA02G06240, ONIVA05G01810, ONIVA03G21140, ONIVA07G12640, ONIVA01G33890, ONIVA02G37020, ONIVA03G30220,
ONIVA01G43570, ONIVA01G43250, ONIVA06G08310, ONIVA07G03210, ONIVA01G04130, ONIVA05G09320, ONIVA04G08280, ONIVA07G21800, ONIVA03G30980, ONIVA11G19680, ONIVA01G49400, ONIVA01G30090, ONIVA06G26680, ONIVA09G12010, ONIVA03G15690, ONIVA12G10660, ONIVA05G18460, ONIVA05G13190, ONIVA11G08530, ONIVA03G27740, ONIVA11G10150, ONIVA02G37660, ONIVA06G18810, ONIVA01G36580, ONIVA03G05440,
ONIVA05G08320, ONIVA02G07280, ONIVA02G38040, ONIVA06G25910, ONIVA03G04830, ONIVA05G03460, ONIVA05G22500, ONIVA01G23590, ONIVA01G15280, ONIVA02G05890, ONIVA01G08970, ONIVA03G06540, ONIVA03G28750, ONIVA03G02060, ONIVA01G12950, ONIVA09G13860, ONIVA02G22960, ONIVA06G08120, ONIVA07G05130, ONIVA01G01580, ONIVA07G23820, ONIVA07G09280, ONIVA05G11900, ONIVA10G17270, ONIVA02G22670,
ONIVA09G01030, ONIVA01G04890, ONIVA05G29690, ONIVA09G03640, ONIVA12G15970, ONIVA05G03190, ONIVA09G00370, ONIVA06G09710, ONIVA10G21090, ONIVA02G17230, ONIVA03G16310, ONIVA10G08450, ONIVA12G14330, ONIVA01G46500, ONIVA03G03790, ONIVA01G45500, ONIVA03G08980, ONIVA10G12690, ONIVA11G01960, ONIVA05G00770, ONIVA02G09360, ONIVA08G11620, ONIVA08G25460, ONIVA11G16180, ONIVA12G03850,
ONIVA01G05770, ONIVA03G30440, ONIVA11G09090, ONIVA02G24840, ONIVA09G05900, ONIVA01G12940, ONIVA10G20960, ONIVA01G26760, ONIVA01G05290, ONIVA08G13060, ONIVA10G15100, ONIVA05G02920, ONIVA09G04940, EPlONIG00000000288, ONIVA02G02170, ONIVA10G14700, ONIVA12G17650, ONIVA09G18230, ONIVA03G31680, ONIVA01G50050, ONIVA03G42510, ONIVA10G18540, ONIVA01G44010, ONIVA01G38730, ONIVA03G07490,
ONIVA08G01610, ONIVA05G13790, ONIVA01G42700, ONIVA07G16830, ONIVA02G20020, ONIVA02G22540, ONIVA01G08990, ONIVA08G15770, ONIVA03G40080, ONIVA07G13930, ONIVA01G05870, ONIVA11G16600, ONIVA09G15440, ONIVA06G23960, ONIVA12G18440, ONIVA05G17500, ONIVA05G22850, ONIVA04G14140, ONIVA04G12800, ONIVA07G22020, ONIVA11G08280, ONIVA01G42720, ONIVA11G10670, ONIVA01G27630, ONIVA05G18340,
ONIVA01G49430, ONIVA11G11120, ONIVA01G32590, ONIVA01G15010, ONIVA07G12270, ONIVA04G24290, ONIVA09G05250, ONIVA12G03220, EPlONIG00000000545, ONIVA01G15260, ONIVA07G23350, ONIVA05G01300, ONIVA03G39310, ONIVA03G06110, ONIVA02G24160, ONIVA02G06850, ONIVA05G26890, ONIVA01G47170, ONIVA01G10900, ONIVA01G29270, ONIVA01G34300, ONIVA10G20950, ONIVA01G19490, ONIVA12G17780, ONIVA12G12030,
ONIVA05G20710, ONIVA01G13540, ONIVA08G02330, ONIVA01G04350, ONIVA08G10000, ONIVA03G15520, ONIVA01G21480, ONIVA01G12610, ONIVA11G14760, ONIVA07G13530, ONIVA03G01340, ONIVA03G35940, ONIVA02G18650, ONIVA08G17840, ONIVA02G26020, ONIVA04G20620, ONIVA06G22280, ONIVA05G02300, ONIVA02G03980, ONIVA01G04360, ONIVA02G18340, ONIVA06G24950, ONIVA06G12750, ONIVA01G13610, ONIVA08G23090,
ONIVA01G38570, ONIVA01G18500, ONIVA01G29620, ONIVA03G24050, ONIVA10G18220, ONIVA04G24310, ONIVA11G05560, ONIVA01G17150, ONIVA03G12630, ONIVA02G09240, ONIVA11G16110, ONIVA07G09250, ONIVA03G11680, ONIVA03G35330, ONIVA12G02290, ONIVA06G22250, ONIVA02G28500, ONIVA01G37410, ONIVA02G02750, ONIVA06G08260, ONIVA11G06840, ONIVA03G40140, ONIVA06G28880, ONIVA07G06920, ONIVA03G05000,
ONIVA04G13030, ONIVA01G10430, ONIVA05G21870, ONIVA05G21010, ONIVA12G16640, ONIVA06G07310, ONIVA08G07450, ONIVA07G13720, ONIVA10G15300, ONIVA01G41070, ONIVA03G21170, ONIVA04G22140, ONIVA04G10920, ONIVA02G23700, ONIVA07G11290, ONIVA03G30210, ONIVA10G13330, ONIVA11G16690, ONIVA03G09890, ONIVA03G27530, ONIVA02G04420, ONIVA01G04570, ONIVA03G05860, ONIVA12G03430, ONIVA02G20390,
ONIVA05G22490, ONIVA05G17180, ONIVA11G14910, ONIVA04G27950, ONIVA04G23860, ONIVA12G14750, ONIVA04G16760, ONIVA02G37990, ONIVA02G39580, ONIVA05G13080, ONIVA02G06760, ONIVA03G17780, ONIVA09G20160, ONIVA07G22810, ONIVA04G12350, ONIVA09G10400, ONIVA03G34600, ONIVA08G08080, ONIVA06G31040, ONIVA10G18150, ONIVA07G12820, ONIVA04G11130, ONIVA05G21070, ONIVA02G30180, ONIVA10G15630,
ONIVA05G17810, ONIVA09G14420, ONIVA05G05500, ONIVA06G13510, ONIVA02G30070, ONIVA02G32090, ONIVA04G05540, ONIVA04G20960, ONIVA12G14590, ONIVA03G16920, ONIVA03G37310, ONIVA01G17670, ONIVA08G15150, ONIVA05G24430, ONIVA03G36370, ONIVA08G07520, ONIVA01G01960, ONIVA04G06680, ONIVA01G34590, ONIVA11G12380, ONIVA05G23770, ONIVA02G20180, ONIVA02G06470, ONIVA03G11050, ONIVA12G00730,
ONIVA04G08520, ONIVA01G51330, ONIVA02G08190, ONIVA03G17610, ONIVA06G08900, ONIVA03G01510, ONIVA03G18660, ONIVA06G16110, ONIVA02G05450, ONIVA05G28570, ONIVA07G19370, ONIVA01G47560, ONIVA12G10550, ONIVA09G05540, ONIVA05G07660, ONIVA11G17980, ONIVA09G05910, ONIVA09G17160, ONIVA05G18920, ONIVA03G18420, ONIVA03G43240, ONIVA01G03560, ONIVA03G17700, ONIVA01G49730, ONIVA03G38690,
ONIVA08G02420, ONIVA04G17520, ONIVA01G16540, ONIVA10G11010, ONIVA08G25520, ONIVA07G10720, ONIVA08G13710, ONIVA06G20470, ONIVA01G39260, ONIVA11G07750, ONIVA03G05850, ONIVA03G17820, ONIVA08G01600, ONIVA05G21150, ONIVA03G05750, ONIVA03G37680, ONIVA08G00490, ONIVA07G04040, ONIVA06G11930, ONIVA08G25100, ONIVA11G16400, ONIVA08G02410, ONIVA04G16060, ONIVA01G48270, ONIVA02G37360,
ONIVA03G41870, EPlONIG00000000309, ONIVA03G11710, ONIVA03G36340, ONIVA05G12040, ONIVA03G37080, ONIVA06G27170, ONIVA03G06870, ONIVA06G20110, ONIVA01G26210, ONIVA10G10380, ONIVA07G03060, ONIVA03G34330, ONIVA10G03120, ONIVA10G07430, ONIVA12G14320, ONIVA06G15100, ONIVA01G06860, ONIVA06G03920, ONIVA09G04760, ONIVA08G26940, ONIVA09G01570, ONIVA07G04850, ONIVA05G22010, ONIVA09G02590,
ONIVA05G13310, ONIVA05G25240, ONIVA05G07440, ONIVA01G26970, ONIVA02G22220, ONIVA12G08630, ONIVA10G06580, ONIVA03G32410, ONIVA06G03530, ONIVA02G28380, ONIVA03G13860, ONIVA06G02850, ONIVA11G15560, ONIVA07G04580, ONIVA03G22050, ONIVA03G16010, ONIVA06G02940, ONIVA09G19150, ONIVA07G03550, ONIVA02G40990, ONIVA05G15390, ONIVA05G07460, ONIVA01G25080, ONIVA07G10090, ONIVA02G02930,
ONIVA06G31030, ONIVA05G30050, ONIVA03G08720, ONIVA03G34780, ONIVA02G22400, ONIVA02G03210, ONIVA02G38360, ONIVA05G20610, ONIVA10G22000, ONIVA05G17950, ONIVA02G29630, ONIVA03G01830, ONIVA09G08560, ONIVA02G24780, ONIVA02G00340, ONIVA04G10970, ONIVA04G08690, ONIVA05G25250, ONIVA08G24060, ONIVA04G23420, ONIVA03G05030, ONIVA01G16510, ONIVA10G04320, ONIVA12G16280, ONIVA01G16300,
ONIVA11G03330, ONIVA08G12030, ONIVA05G22550, ONIVA03G01560, ONIVA03G35390, ONIVA06G08280, ONIVA07G26270, ONIVA08G05060, ONIVA07G00240, ONIVA03G22930, ONIVA03G33120, ONIVA06G10970, ONIVA05G09750, ONIVA03G40190, ONIVA05G23180, ONIVA09G09370, ONIVA08G12020, ONIVA09G17830, ONIVA06G27530, ONIVA03G16870, ONIVA06G02920, ONIVA07G21220, ONIVA01G51290, ONIVA11G05220, ONIVA03G26210,
ONIVA07G24990, ONIVA01G02880, ONIVA01G30810, ONIVA08G03020, ONIVA01G06780, ONIVA12G07270, ONIVA10G09860, ONIVA01G35870, ONIVA04G16660, ONIVA01G07280, ONIVA01G28890, ONIVA06G22170, ONIVA02G17890, ONIVA12G06430, ONIVA03G20930, ONIVA11G15660, ONIVA05G20410, ONIVA01G09880, ONIVA04G26100, ONIVA02G01710, ONIVA01G12440, ONIVA05G22860, ONIVA10G14580, ONIVA07G00570, ONIVA10G16830,
ONIVA06G23440, ONIVA01G30060, ONIVA03G11950, ONIVA08G17180, ONIVA05G27730, ONIVA06G11000, ONIVA09G17310, ONIVA02G27010, ONIVA01G43030, ONIVA02G02740, ONIVA03G33460, ONIVA05G14030, ONIVA03G24640, ONIVA01G46270, ONIVA09G09470, ONIVA07G03240, ONIVA04G26900, ONIVA05G24900, ONIVA05G19940, ONIVA09G04790, ONIVA09G15110, ONIVA08G24000, ONIVA04G19960, ONIVA05G01170, ONIVA01G02580,
ONIVA10G13490, ONIVA08G08860, ONIVA12G15270, ONIVA11G20050, ONIVA01G00560, ONIVA03G33470, ONIVA07G22490, ONIVA01G44230, ONIVA07G10850, ONIVA05G04830, ONIVA07G11120, ONIVA05G17010, ONIVA03G07430, ONIVA01G10410, ONIVA05G01200, ONIVA06G30510, ONIVA09G15630, ONIVA04G18800, ONIVA07G20040, ONIVA02G16010, ONIVA03G43150, ONIVA04G25020, ONIVA12G02380, ONIVA02G01130, ONIVA11G13110,
ONIVA01G07000, ONIVA01G41400, ONIVA02G40370, ONIVA11G06180, ONIVA02G02610, ONIVA02G31780, ONIVA09G16300, ONIVA01G41110, ONIVA07G10540, ONIVA02G35230, ONIVA03G35540, ONIVA09G04450, ONIVA11G00090, ONIVA02G16660, ONIVA01G43540, ONIVA01G46510, ONIVA03G06150, ONIVA05G27290, ONIVA10G20620, ONIVA08G24870, ONIVA06G28560, ONIVA07G24940, ONIVA04G28610, ONIVA03G40450, ONIVA08G02760,
ONIVA12G15540, ONIVA06G23740, ONIVA08G21870, ONIVA07G26080, ONIVA09G10330, ONIVA08G24810, ONIVA05G15070, ONIVA11G07660, ONIVA05G13250, ONIVA03G17450, ONIVA07G13330, ONIVA01G23940, ONIVA04G02050, ONIVA04G22340, ONIVA05G20120, ONIVA09G14830, ONIVA06G10830, ONIVA03G04750, ONIVA08G09380, ONIVA06G16960, ONIVA01G02390, ONIVA12G17660, ONIVA09G00480, ONIVA08G09010, ONIVA04G26220,
ONIVA02G30820, ONIVA02G24760, ONIVA12G13690, ONIVA01G21450, ONIVA04G28590, ONIVA12G12620, ONIVA09G00160, ONIVA05G08620, ONIVA05G26970, ONIVA06G27820, ONIVA09G06540, ONIVA01G20920, ONIVA03G09120, ONIVA01G06440, ONIVA06G02880, ONIVA07G03680, ONIVA03G05320, ONIVA06G14800, ONIVA08G23560, ONIVA10G13750, ONIVA01G07900, ONIVA11G11840, ONIVA01G28540, ONIVA02G33910, ONIVA06G16120,
ONIVA02G06710, ONIVA04G26360, ONIVA03G35640, ONIVA05G26550, ONIVA03G14600, ONIVA02G27200, ONIVA01G44190, ONIVA04G13680, ONIVA05G11320, ONIVA05G30220, ONIVA05G13540, ONIVA06G02870, ONIVA09G03910, ONIVA02G38550, ONIVA04G21570, ONIVA03G22280, ONIVA10G07250, ONIVA10G00170, ONIVA01G39990, ONIVA10G07240, ONIVA01G50200, ONIVA09G06400, ONIVA04G19880, ONIVA03G07310, ONIVA09G19250,
ONIVA04G09780, ONIVA06G17250, ONIVA01G48970, ONIVA01G28440, ONIVA08G00540, ONIVA04G24680, ONIVA10G01280, ONIVA02G21700, ONIVA09G09960, ONIVA01G04180, ONIVA04G00020, EPlONIG00000001246, ONIVA12G16780, ONIVA05G22670, ONIVA08G24730, ONIVA03G40150, ONIVA03G12030, ONIVA03G43230, ONIVA06G25140, ONIVA10G07320, ONIVA07G01420, ONIVA09G13970, ONIVA01G01950, ONIVA07G17480, ONIVA02G23590,
ONIVA07G12700, ONIVA03G18790, ONIVA03G27980, ONIVA03G07690, ONIVA01G39530, ONIVA01G22280, ONIVA02G11590, ONIVA07G20070, ONIVA01G24790, ONIVA03G09750, ONIVA02G36670, ONIVA12G13370, ONIVA05G13100, ONIVA02G32310, ONIVA08G21930, ONIVA01G26250, ONIVA02G19910, ONIVA02G36340, ONIVA11G10160, ONIVA11G03470, ONIVA11G21180, ONIVA01G40150, ONIVA11G03340, ONIVA04G11850, ONIVA07G18880,
ONIVA05G20350, ONIVA11G16000, ONIVA02G17760, ONIVA05G09270, ONIVA01G41920, ONIVA02G25900, ONIVA04G27340, ONIVA05G20940, ONIVA01G07700, ONIVA01G34510, ONIVA08G05290, ONIVA07G17670, ONIVA01G18860, ONIVA08G14670, ONIVA01G21200, ONIVA08G06270, ONIVA09G16660, ONIVA03G01300, ONIVA04G03220, ONIVA04G09720, ONIVA04G09940, ONIVA12G11800, ONIVA02G20850, ONIVA02G02920, ONIVA10G17990,
ONIVA05G17800, ONIVA12G13700, ONIVA01G10700, ONIVA06G23980, ONIVA10G00720, ONIVA02G12330, ONIVA10G16140, ONIVA10G15670, EPlONIG00000001544, ONIVA05G22470, ONIVA03G20190, ONIVA04G09890, ONIVA02G40250, ONIVA08G03250, ONIVA03G02400, ONIVA11G22690, ONIVA07G18230, ONIVA05G20630, ONIVA02G01880, ONIVA11G08970, ONIVA03G25350, ONIVA04G27790, ONIVA04G08560, ONIVA02G06390, ONIVA01G03240,
ONIVA01G07170, ONIVA06G08020, ONIVA10G04000, ONIVA11G15990, ONIVA07G06860, ONIVA05G07030, ONIVA10G09200, ONIVA05G21170, ONIVA08G15850, ONIVA02G37490, ONIVA02G03430, ONIVA04G18030, ONIVA08G25250, ONIVA03G32910, ONIVA02G25920, ONIVA08G21900, ONIVA01G12600, ONIVA05G17940, ONIVA11G16100, ONIVA08G02350, ONIVA01G02860, ONIVA03G08940, ONIVA03G33520, ONIVA02G21830, ONIVA05G28060,
ONIVA07G03380, ONIVA02G07870, ONIVA08G18960, ONIVA10G10200, ONIVA04G26200, ONIVA03G36500, ONIVA01G45730, ONIVA11G18850, ONIVA02G36600, ONIVA08G23110, ONIVA04G02830, ONIVA07G21920, ONIVA07G20250, ONIVA08G05300, ONIVA10G14870, ONIVA02G31990, ONIVA06G24260, ONIVA01G23960, ONIVA10G03200, ONIVA05G21040, ONIVA12G02700, ONIVA07G12230, ONIVA04G06070, ONIVA10G10820, ONIVA01G47050,
ONIVA09G04060, ONIVA07G07600, ONIVA03G14540, ONIVA03G21840, ONIVA01G46490, ONIVA06G12720, ONIVA02G25650, ONIVA12G16760, ONIVA10G13500, ONIVA10G07830, ONIVA03G02030, ONIVA08G03400, ONIVA03G10560, ONIVA01G06850, ONIVA02G11970, ONIVA06G01670, ONIVA03G01370, ONIVA01G32530, EPlONIG00000000342, ONIVA11G12220, EPlONIG00000000955, ONIVA01G11650, ONIVA02G19740, ONIVA07G13960, ONIVA01G25490,
ONIVA07G03010, ONIVA05G13880, ONIVA03G41770, ONIVA07G07520, ONIVA10G03930, ONIVA01G43930, ONIVA09G13190, ONIVA12G04690, ONIVA02G01580, ONIVA07G02220, ONIVA09G06230, ONIVA03G33500, ONIVA05G26900, ONIVA12G02370, ONIVA02G08640, ONIVA10G01540, ONIVA12G07210, ONIVA05G04170, ONIVA03G18950, ONIVA02G31960, ONIVA12G01730, ONIVA06G25500, ONIVA11G07230, ONIVA01G45830, ONIVA01G02600,
ONIVA01G26100, ONIVA02G09870, ONIVA11G13950, ONIVA11G11900, ONIVA12G12100, ONIVA10G12030, ONIVA07G20530, ONIVA02G36390, ONIVA03G20910, ONIVA09G11600, ONIVA03G33790, ONIVA01G05960, ONIVA03G14950, ONIVA08G00290, ONIVA01G47100, ONIVA04G21800, ONIVA03G07540, ONIVA11G18270, ONIVA07G00260, ONIVA01G28450, ONIVA10G15610, ONIVA06G16680, ONIVA07G14380, ONIVA02G14800, ONIVA12G08930,
ONIVA01G32030, ONIVA02G15970, ONIVA04G04520, ONIVA02G27040, ONIVA11G12440, ONIVA01G34500, ONIVA03G39690, ONIVA02G09230, ONIVA08G23290, ONIVA06G26900, ONIVA02G26010, ONIVA05G24720, ONIVA06G10280, ONIVA09G18090, ONIVA03G13720, ONIVA11G12740, ONIVA03G23430, ONIVA04G25580, ONIVA03G18850, ONIVA02G07270, ONIVA01G49930, ONIVA04G12130, ONIVA12G13050, ONIVA05G13660, ONIVA08G24220,
ONIVA08G13450, ONIVA01G03080, ONIVA11G21410, ONIVA05G10100, ONIVA04G17280, ONIVA11G07440, ONIVA11G10030, ONIVA01G15270, ONIVA05G09830, ONIVA05G23620, ONIVA06G22860, ONIVA06G10990, ONIVA02G12560, ONIVA08G20270, ONIVA01G25660, ONIVA06G12190, ONIVA06G10390, ONIVA02G14250, ONIVA01G37450, ONIVA04G04230, ONIVA09G07530, ONIVA12G16860, ONIVA12G03070, ONIVA01G28280, ONIVA02G24060,
ONIVA11G10660, ONIVA04G08320, ONIVA05G19380, ONIVA04G28370, ONIVA10G08300, ONIVA01G25400, ONIVA08G19110, ONIVA09G20940, ONIVA05G16100, ONIVA02G26270, ONIVA08G14350, ONIVA05G18540, ONIVA10G19740, ONIVA07G20570, ONIVA01G04140, ONIVA08G18030, ONIVA08G17580, ONIVA08G15210, ONIVA05G22610, ONIVA03G09520, ONIVA02G33530, ONIVA03G38380, ONIVA05G28600, ONIVA12G13340, ONIVA10G07580,
ONIVA01G13290, ONIVA01G06960, ONIVA06G04140, ONIVA03G04020, ONIVA11G15580, ONIVA04G15660, ONIVA09G11830, ONIVA10G12450, ONIVA02G08040, ONIVA07G08150, ONIVA02G04510, ONIVA07G26020
